Organism: Bordetella flabilis. Proteins placed by automatic annotation (unreviewed entries).

Member: phenylacetate--CoA ligase (EC 6.2.1.30). Genes: BAU07_08490 (A0A193GCF9)
  2-phenylacetate + ATP + CoA = phenylacetyl-CoA + AMP + diphosphate [RHEA:20956]

Pathway: phenylacetate degradation (aromatic compound metabolism) in Bordetella flabilis.
